RNA processing > RNA surveillance > exosome complex > EXO9 core complex > component CSL4
Chlamydomonas reinhardtii, MapMan bin assignment (PLAZA 5.0)

Identifier: 16.4.1.1.8
Parent bin: RNA processing > RNA surveillance > exosome complex > EXO9 core complex

Genes assigned to this bin (1):
- CHLRE_07g312750v5 (uncharacterized protein)
